Organism: Coffea canephora
Source: MapMan bin assignment (PLAZA 5.0)

Genes assigned to this bin (1):
- Cc10_g00510

MapMan bin: Amino acid metabolism > biosynthesis > aspartate family > aspartate-derived amino acids > isoleucine > acetolactate synthase complex > catalytic subunit
Identifier: 4.1.2.2.8.3.1
Parent bin: Amino acid metabolism > biosynthesis > aspartate family > aspartate-derived amino acids > isoleucine > acetolactate synthase complex
